Glycogen biosynthesis in Candidatus Electronema aureum

Class: Glycan biosynthesis. Proteins placed by automatic annotation (unreviewed entries).

Other members. Genes: glgB (CDV28_11222, A0A521G225)
